MapMan bin: Protein homeostasis > autophagy > phagophore expansion > ATG8-binding cargo receptor activities > cargo receptor protein (NBR1)
Species: Setaria viridis
Database: MapMan bin assignment (PLAZA 5.0)
Identifier: 19.3.3.1.2
Parent bin: Protein homeostasis > autophagy > phagophore expansion > ATG8-binding cargo receptor activities

Genes assigned to this bin (2):
- LOC117859872 (protein JOKA2)
- LOC117863227 (protein JOKA2)
